Organism: Latilactobacillus fuchuensis. Proteins placed by automatic annotation (unreviewed entries).

Sub-pathway: UDP from UMP (UMPK route)
Step 1 of 1: UMP kinase (EC 2.7.4.22). Genes: pyrH (LFUMFP_310015, A0A2N9DWD6)
  UMP + ATP = UDP + ADP [RHEA:24400]

Sub-pathway: CTP from UDP
Step 2 of 2: CTP synthase (glutamine hydrolyzing) (EC 6.3.4.2). Genes: pyrG (LFUMFP_120052, A0A2N9DTG0)
  UTP + L-glutamine + ATP + H2O = CTP + L-glutamate + ADP + phosphate + 2 H(+) [RHEA:26426]
  L-glutamine + H2O = L-glutamate + NH4(+) [RHEA:15889]
  UTP + NH4(+) + ATP = CTP + ADP + phosphate + 2 H(+) [RHEA:16597]

Pathway: CTP biosynthesis via de novo pathway (pyrimidine metabolism) in Latilactobacillus fuchuensis.
